Organism: Wansuia hejianensis. Proteins placed by automatic annotation (unreviewed entries).

Sub-pathway: XMP from IMP
Step 1 of 1: IMP dehydrogenase (EC 1.1.1.205). Genes: guaB (H9Q79_00070, A0A7G9GD74)
  IMP + NAD(+) + H2O = XMP + NADH + H(+) [RHEA:11708]

Pathway: XMP biosynthesis via de novo pathway (purine metabolism) in Wansuia hejianensis.
